Menaquinone biosynthesis in Corynebacterium liangguodongii

Class: Quinol/quinone metabolism. Proteins placed by automatic annotation (unreviewed entries).

Sub-pathway: menaquinol from 1,4-dihydroxy-2-naphthoate
Step 1 of 2: 1,4-dihydroxy-2-naphthoate polyprenyltransferase (EC 2.5.1.74). Genes: menA (C3E79_01435, A0A2S0WC97)
  an all-trans-polyprenyl diphosphate + 1,4-dihydroxy-2-naphthoate + H(+) = a 2-demethylmenaquinol + CO2 + diphosphate [RHEA:26478]
Step 2 of 2: demethylmenaquinone methyltransferase (EC 2.1.1.163). Genes: menG (C3E79_01530, A0A2S0WC49)
  a 2-demethylmenaquinol + S-adenosyl-L-methionine = a menaquinol + S-adenosyl-L-homocysteine + H(+) [RHEA:42640]

Not placed at a step:
Member: o-succinylbenzoate synthase (EC 4.2.1.113). Genes: menC (C3E79_01500, A0A2S0WC48)
  (1R,6R)-6-hydroxy-2-succinyl-cyclohexa-2,4-diene-1-carboxylate = 2-succinylbenzoate + H2O [RHEA:10196]
Member: 2-succinyl-5-enolpyruvyl-6-hydroxy-3-cyclohexene-1-carboxylic-acid synthase (EC 2.2.1.9). Genes: menD (C3E79_01515, A0A2S0WC28)
  isochorismate + 2-oxoglutarate + H(+) = 5-enolpyruvoyl-6-hydroxy-2-succinyl-cyclohex-3-ene-1-carboxylate + CO2 [RHEA:25593]
Member: 1,4-dihydroxy-2-naphthoyl-CoA synthase (EC 4.1.3.36). Genes: menB (C3E79_01480, A0A2S0WC36)
  2-succinylbenzoyl-CoA + H(+) = 1,4-dihydroxy-2-naphthoyl-CoA + H2O [RHEA:26562]
